O-Antigen nucleotide sugar biosynthesis - Microbacterium wangruii
KEGG pathway mwn00541
Organism: Microbacterium wangruii (Prokaryotes > Bacteria > Actinomycetota > Microbacterium)
Derived from the reference map by orthology, which does not show that the pathway is active here.
Only part of this genome's gene assignments is listed here.
Class: Metabolism > Glycan biosynthesis and metabolism

dTDP-L-Rha biosynthesis, Glc-1P => dTDP-L-Rha (module M00793, complete in this genome)
Step 1: D-Glucose 1-phosphate => dTDP-glucose. Reaction R02328.
Step 2: dTDP-glucose => dTDP-4-oxo-6-deoxy-D-glucose. dTDP-glucose <=> dTDP-4-oxo-6-deoxy-D-glucose + H2O (R06513, EC 4.2.1.46). Catalysed by dTDP-glucose 4,6-dehydratase: rfbB (QNO26_11575).
Step 3: dTDP-4-oxo-6-deoxy-D-glucose <=> dTDP-4-dehydro-beta-L-rhamnose (R06514, EC 5.1.3.13). Catalysed by dTDP-4-dehydrorhamnose 3,5-epimerase/reductase: rfbD (QNO26_11580).
Step 4: dTDP-4-dehydro-beta-L-rhamnose => dTDP-L-rhamnose. dTDP-L-rhamnose + NADP+ <=> dTDP-4-dehydro-beta-L-rhamnose + NADPH + H+ (R02777, EC 1.1.1.133). Catalysed by dTDP-4-dehydrorhamnose 3,5-epimerase/reductase: rfbD.

Further reactions
- D-Glucose 1-phosphate <=> UDP-glucose. UTP + D-Glucose 1-phosphate <=> Diphosphate + UDP-glucose (R00289, EC 2.7.7.9). Catalysed by UTP--glucose-1-phosphate uridylyltransferase: galU (QNO26_05105).
- N-Acetyl-alpha-D-glucosamine 1-phosphate => UDP-N-acetyl-alpha-D-glucosamine. UTP + N-Acetyl-alpha-D-glucosamine 1-phosphate <=> Diphosphate + UDP-N-acetyl-alpha-D-glucosamine (R00416, EC 2.7.7.23). Catalysed by bifunctional UDP-N-acetylglucosamine pyrophosphorylase / glucosamine-1-phosphate N-acetyltransferase: glmU (QNO26_05620).

Modules complete in this genome
- dTDP-L-Rha biosynthesis, Glc-1P => dTDP-L-Rha (M00793)
